A KEGG organism pathway
Organism: Parus major (Great Tit) (Eukaryotes > Animals > Birds > Passeriformes)
Derived from the reference map by orthology, which does not show that the pathway is active here.

## Reaction sequence 1
Step 1: Oxaloacetate + Acetyl-CoA <=> Citrate. Citrate + CoA <=> Acetyl-CoA + H2O + Oxaloacetate (R00351, EC 2.3.3.1). Catalysed by citrate synthase: CS (107199122).
Step 2: Citrate <=> Isocitrate. Citrate <=> cis-Aconitate + H2O (R01325, EC 4.2.1.3). Catalysed by aconitate hydratase: ACO2 (107204554), ACO1 (107216073). Then: Isocitrate <=> cis-Aconitate + H2O (R01900, EC 4.2.1.3). Catalysed by aconitate hydratase: ACO2, ACO1. Alternatively: Citrate <=> Isocitrate (R01324, EC 4.2.1.3). Catalysed by aconitate hydratase: ACO2, ACO1.
Step 3: Isocitrate => 2-Oxoglutarate. Isocitrate + NADP+ <=> Oxalosuccinate + NADPH + H+ (R01899, EC 1.1.1.42). Catalysed by isocitrate dehydrogenase: IDH1 (107207599), IDH2 (107209303). Then: Oxalosuccinate <=> 2-Oxoglutarate + CO2 (R00268, EC 1.1.1.42). Catalysed by isocitrate dehydrogenase: IDH1, IDH2. Alternatively: Isocitrate + NADP+ <=> 2-Oxoglutarate + CO2 + NADPH + H+ (R00267, EC 1.1.1.42). Catalysed by isocitrate dehydrogenase: IDH1, IDH2. Alternatively: Isocitrate + NAD+ <=> 2-Oxoglutarate + CO2 + NADH + H+ (R00709, EC 1.1.1.41). Catalysed by isocitrate dehydrogenase (NAD+): 107199392, IDH3A (107209223).

## Reaction sequence 2
Step 1: Pyruvate + Thiamin diphosphate => 2-(alpha-Hydroxyethyl)thiamine diphosphate. Pyruvate + Thiamin diphosphate <=> 2-(alpha-Hydroxyethyl)thiamine diphosphate + CO2 (R00014, EC 1.2.4.1). Catalysed by pyruvate dehydrogenase E1 component subunit alpha: PDHA1 (107207275); pyruvate dehydrogenase E1 component subunit beta: PDHB (107210346).
Step 2: 2-(alpha-Hydroxyethyl)thiamine diphosphate + Enzyme N6-(lipoyl)lysine <=> [Dihydrolipoyllysine-residue acetyltransferase] S-acetyldihydrolipoyllysine + Thiamin diphosphate (R03270, EC 1.2.4.1). Catalysed by pyruvate dehydrogenase E1 component subunit alpha: PDHA1; pyruvate dehydrogenase E1 component subunit beta: PDHB.
Step 3: [Dihydrolipoyllysine-residue acetyltransferase] S-acetyldihydrolipoyllysine <=> Acetyl-CoA + Enzyme N6-(dihydrolipoyl)lysine. Acetyl-CoA + Enzyme N6-(dihydrolipoyl)lysine <=> CoA + [Dihydrolipoyllysine-residue acetyltransferase] S-acetyldihydrolipoyllysine (R02569, EC 2.3.1.12). Catalysed by pyruvate dehydrogenase E2 component (dihydrolipoyllysine-residue acetyltransferase): DLAT (107214466).
* Alternative to steps 1-3: Pyruvate => Acetyl-CoA. Pyruvate + CoA + NAD+ <=> Acetyl-CoA + CO2 + NADH + H+ (R00209, EC 1.2.1.104). Catalysed by pyruvate dehydrogenase E1 component subunit alpha: PDHA1; pyruvate dehydrogenase E1 component subunit beta: PDHB; dihydrolipoyl dehydrogenase: DLD (107205034); pyruvate dehydrogenase E2 component (dihydrolipoyllysine-residue acetyltransferase): DLAT.
Step 4: Enzyme N6-(dihydrolipoyl)lysine <=> Enzyme N6-(lipoyl)lysine. Enzyme N6-(dihydrolipoyl)lysine + NAD+ <=> Enzyme N6-(lipoyl)lysine + NADH + H+ (R07618, EC 1.8.1.4). Catalysed by dihydrolipoyl dehydrogenase: DLD.

## Reaction sequence 3
Step 1: Acetyl-CoA + Oxaloacetate <=> Citrate. Reaction R00351 (CS), as in step 1 of reaction sequence 1.
Step 2: Citrate <=> Isocitrate. Reaction R01325 (ACO2, ACO1), as in step 2 of reaction sequence 1. Then: Reaction R01900 (ACO2, ACO1), as in step 2 of reaction sequence 1. Alternatively: Reaction R01324 (ACO2, ACO1), as in step 2 of reaction sequence 1.
Step 3: Isocitrate => 2-Oxoglutarate. Reaction R01899 (IDH1, IDH2), as in step 3 of reaction sequence 1. Then: Reaction R00268 (IDH1, IDH2), as in step 3 of reaction sequence 1. Alternatively: Reaction R00267 (IDH1, IDH2), as in step 3 of reaction sequence 1. Alternatively: Reaction R00709 (107199392, IDH3A), as in step 3 of reaction sequence 1.
Step 4: 2-Oxoglutarate + Enzyme N6-(lipoyl)lysine => [Dihydrolipoyllysine-residue succinyltransferase] S-succinyldihydrolipoyllysine. 2-Oxoglutarate + Thiamin diphosphate <=> 3-Carboxy-1-hydroxypropyl-ThPP + CO2 (R00621, EC 1.2.4.2). Catalysed by 2-oxoglutarate dehydrogenase E1 component: OGDHL (107207047), OGDH (107213919). Then: 3-Carboxy-1-hydroxypropyl-ThPP + Enzyme N6-(lipoyl)lysine <=> [Dihydrolipoyllysine-residue succinyltransferase] S-succinyldihydrolipoyllysine + Thiamin diphosphate (R03316, EC 1.2.4.2). Catalysed by 2-oxoglutarate dehydrogenase E1 component: OGDHL, OGDH. Alternatively: 2-Oxoglutarate + Enzyme N6-(lipoyl)lysine <=> [Dihydrolipoyllysine-residue succinyltransferase] S-succinyldihydrolipoyllysine + CO2 (R01700, EC 1.2.4.2). Catalysed by 2-oxoglutarate dehydrogenase E1 component: OGDHL, OGDH.
Step 5: [Dihydrolipoyllysine-residue succinyltransferase] S-succinyldihydrolipoyllysine <=> Succinyl-CoA + Enzyme N6-(dihydrolipoyl)lysine. Succinyl-CoA + Enzyme N6-(dihydrolipoyl)lysine <=> CoA + [Dihydrolipoyllysine-residue succinyltransferase] S-succinyldihydrolipoyllysine (R02570, EC 2.3.1.61). Catalysed by 2-oxoglutarate dehydrogenase E2 component (dihydrolipoamide succinyltransferase): DLST (107206014).
Step 6: Enzyme N6-(dihydrolipoyl)lysine <=> Enzyme N6-(lipoyl)lysine. Reaction R07618 (DLD), as in step 4 of reaction sequence 2.
Step 7: Succinyl-CoA <=> Succinate. GTP + Succinate + CoA <=> GDP + Orthophosphate + Succinyl-CoA (R00432, EC 6.2.1.4). Catalysed by succinyl-CoA synthetase alpha subunit: SUCLG1 (107203425); succinyl-CoA synthetase beta subunit: SUCLA2 (107204845), SUCLG2 (107210363). Alternatively: ITP + Succinate + CoA <=> IDP + Orthophosphate + Succinyl-CoA (R00727, EC 6.2.1.4). Catalysed by succinyl-CoA synthetase alpha subunit: SUCLG1; succinyl-CoA synthetase beta subunit: SUCLA2, SUCLG2.
Step 8: Succinate <=> Fumarate. Quinone + Succinate <=> Hydroquinone + Fumarate (R02164, EC 1.3.5.1). Catalysed by succinate dehydrogenase (ubiquinone) flavoprotein subunit: SDHA (107200805); succinate dehydrogenase (ubiquinone) iron-sulfur subunit: SDHB (107213507); succinate dehydrogenase (ubiquinone) membrane anchor subunit: SDHD (107214401).
Step 9: Fumarate <=> (S)-Malate. (S)-Malate <=> Fumarate + H2O (R01082, EC 4.2.1.2). Catalysed by fumarate hydratase, class II: FH (107199804).
Step 10: (S)-Malate <=> Oxaloacetate. (S)-Malate + NAD+ <=> Oxaloacetate + NADH + H+ (R00342, EC 1.1.1.37). Catalysed by malate dehydrogenase: MDH1 (107202297); malate dehydrogenase: MDH2 (107212730).

## Further reactions
* Acetyl-CoA + Oxaloacetate <=> Citrate. ATP + Citrate + CoA <=> ADP + Orthophosphate + Acetyl-CoA + Oxaloacetate (R00352, EC 2.3.3.8). Catalysed by ATP citrate (pro-S)-lyase: ACLY (107215114).
* Oxaloacetate => Phosphoenolpyruvate. GTP + Oxaloacetate <=> GDP + Phosphoenolpyruvate + CO2 (R00431, EC 4.1.1.32). Catalysed by phosphoenolpyruvate carboxykinase (GTP): PCK1 (107213302).
* Oxaloacetate => Phosphoenolpyruvate. ITP + Oxaloacetate <=> IDP + Phosphoenolpyruvate + CO2 (R00726, EC 4.1.1.32). Catalysed by phosphoenolpyruvate carboxykinase (GTP): PCK1.

## Compounds on the reference map, across all species
Pyruvate; Acetyl-CoA; 2-Oxoglutarate; Oxaloacetate; Succinate; Thiamin diphosphate; Phosphoenolpyruvate; Succinyl-CoA; Fumarate; (S)-Malate; Citrate; Isocitrate; cis-Aconitate; 2-(alpha-Hydroxyethyl)thiamine diphosphate; Oxalosuccinate; 3-Carboxy-1-hydroxypropyl-ThPP; Enzyme N6-(lipoyl)lysine; Enzyme N6-(dihydrolipoyl)lysine; [Dihydrolipoyllysine-residue succinyltransferase] S-succinyldihydrolipoyllysine; [Dihydrolipoyllysine-residue acetyltransferase] S-acetyldihydrolipoyllysine

This pathway is Citrate cycle (TCA cycle) - Parus major (Great Tit).
KEGG pathway pmaj00020
Class: Metabolism > Carbohydrate metabolism

The citrate cycle (TCA cycle, Krebs cycle) is an important aerobic pathway for the final steps of the oxidation of carbohydrates and fatty acids. The cycle starts with acetyl-CoA, the activated form of acetate, derived from glycolysis and pyruvate oxidation for carbohydrates and from beta oxidation of fatty acids. The two-carbon acetyl group in acetyl-CoA is transferred to the four-carbon compound of oxaloacetate to form the six-carbon compound of citrate. In a series of reactions two carbons in citrate are oxidized to CO2 and the reaction pathway supplies NADH for use in the oxidative phosphorylation and other metabolic processes. The pathway also supplies important precursor metabolites including 2-oxoglutarate. At the end of the cycle the remaining four-carbon part is transformed back to oxaloacetate. According to the genome sequence data, many organisms seem to lack genes for the full cycle, but contain genes for specific segments.

## Modules complete in this genome
* Citrate cycle, first carbon oxidation, oxaloacetate => 2-oxoglutarate (M00010)
* Gluconeogenesis, oxaloacetate => fructose-6P (M00003)
* Pyruvate oxidation, pyruvate => acetyl-CoA (M00307)

## Related pathways
* Glycolysis / Gluconeogenesis; Ascorbate and aldarate metabolism; Fatty acid biosynthesis; Fatty acid elongation; Fatty acid degradation; Oxidative phosphorylation; Arginine biosynthesis; Alanine, aspartate and glutamate metabolism; Valine, leucine and isoleucine degradation; Tyrosine metabolism; D-Amino acid metabolism; Glyoxylate and dicarboxylate metabolism
